# COL13A1
Organism: Macaca mulatta

Receptors in cell-cell communication lists:
- ITGA11: listed by ConnectomeDB2025; inferred from the human pair; PMID 33306155
- ITGB1: listed by ConnectomeDB2025; inferred from the human pair; PMID 33306155